Cyanoamino acid metabolism - Jonesia denitrificans
KEGG pathway jde00460
Organism: Jonesia denitrificans (Prokaryotes > Bacteria > Actinomycetota > Jonesia)
Projected from a reference pathway through KEGG orthologs, so not all of it need apply to this organism.
Class: Metabolism > Metabolism of other amino acids

[Reactions]
Dhurrin => (S)-4-Hydroxymandelonitrile. Dhurrin + H2O <=> (S)-4-Hydroxymandelonitrile + beta-D-Glucose (R10035, EC 3.2.1.21). Catalysed by beta-glucosidase: Jden_0198, Jden_0471, Jden_0472, Jden_1770, Jden_2534; beta-glucosidase: Jden_1754, Jden_1879.
Glycine <=> L-Serine. 5,10-Methylenetetrahydrofolate + Glycine + H2O <=> Tetrahydrofolate + L-Serine (R00945, EC 2.1.2.1). Catalysed by glycine hydroxymethyltransferase: Jden_0694.
Prunasin => Mandelonitrile. Prunasin + H2O <=> Mandelonitrile + D-Glucose (R02558, EC 3.2.1.21). Catalysed by beta-glucosidase: Jden_0198, Jden_0471, Jden_0472, Jden_1770, Jden_2534; beta-glucosidase: Jden_1754, Jden_1879.
Amygdalin => Prunasin. Prunasin + D-Glucose <=> Amygdalin + H2O (R02985, EC 3.2.1.21). Catalysed by beta-glucosidase: Jden_0198, Jden_0471, Jden_0472, Jden_1770, Jden_2534; beta-glucosidase: Jden_1754, Jden_1879.
Lotaustralin => (2R)-2-Hydroxy-2-methylbutanenitrile. Lotaustralin + H2O <=> (2R)-2-Hydroxy-2-methylbutanenitrile + beta-D-Glucose (R10039, EC 3.2.1.21). Catalysed by beta-glucosidase: Jden_0198, Jden_0471, Jden_0472, Jden_1770, Jden_2534; beta-glucosidase: Jden_1754, Jden_1879.
Linamarin => Acetone cyanohydrin. Linamarin + H2O <=> Acetone cyanohydrin + beta-D-Glucose (R10040, EC 3.2.1.21). Catalysed by beta-glucosidase: Jden_0198, Jden_0471, Jden_0472, Jden_1770, Jden_2534; beta-glucosidase: Jden_1754, Jden_1879.
